Lipoprotein biosynthesis (signal peptide cleavage) in Leekyejoonella antrihumi

Class: Protein modification. Proteins placed by automatic annotation (unreviewed entries).

Other members. Genes: lspA (FGL98_14710, A0A563DYB9)
